Brassica napus (part 2 of 7)

GH17
  BRNAS0_A07P26100.1_BNARCCS0 (fragment) [CAP9904585.1]
  BRNAS0_A10P18540.1_BNARCCS0 [CAP9918623.1]
  BRNAS0_C08P39250.1_BNARCCS0 (fragment) [CAP9824128.1]
  BRNAS0_C04P22290.1_BNARCCS0 (fragment) [CAP9735204.1]
  BRNAS0_A09P45120.1_BNARCCS0 [CAP9839733.1]
  BRNAS0_C06P20760.1_BNARCCS0 [CAP9848147.1]
  BRNAS0_C04P31920.1_BNARCCS0 (fragment) [CAP9738532.1]
  BRNAS0_A07P21770.1_BNARCCS0 [CAP9904011.1]
  BRNAS0_A02P05880.1_BNARCCS0 [CAP9883443.1]
  BRNAS0_A04P03160.1_BNARCCS0 [CAP9913944.1]
  BRNAS0_C06P27650.1_BNARCCS0 [CAP9849624.1]
  BRNAS0_A03P26100.1_BNARCCS0 [CAP9871845.1]
  BRNAS0_A09P45130.1_BNARCCS0 (fragment) [CAP9839735.1]
  BRNAS0_A09P43730.1_BNARCCS0 (fragment) [CAP9839455.1]
  BRNAS0_A10P18380.1_BNARCCS0 [CAP9918607.1]
  BRNAS0_C02P09800.1_BNARCCS0 [CAP9701902.1]
  BRNAS0_A08P23370.1_BNARCCS0 [CAP9912371.1]
  BRNAS0_A09P31880.1_BNARCCS0 [CAP9836859.1]
  BRNAS0_C08P39260.1_BNARCCS0 (fragment) [CAP9824130.1]
  BRNAS0_A02P05760.1_BNARCCS0 [CAP9883407.1]
  BRNAS0_C08P13510.1_BNARCCS0 (fragment) [CAP9818773.1]
  BRNAS0_A09P45140.1_BNARCCS0 (fragment) [CAP9839737.1]
  BRNAS0_A04P03120.1_BNARCCS0 [CAP9913940.1]
  BRNAS0_C04P32030.1_BNARCCS0 (fragment) [CAP9738565.1]
  BRNAS0_A04P03170.1_BNARCCS0 (fragment) [CAP9913945.1]
  BRNAS0_A07P21850.1_BNARCCS0 [CAP9904019.1]
  BRNAS0_C05P31720.1_BNARCCS0 [CAP9783692.1]
  BRNAS0_A03P49220.1_BNARCCS0 [CAP9877271.1]
  BRNAS0_C03P77690.1_BNARCCS0 [CAP9645894.1]
  BRNAS0_C03P85380.1_BNARCCS0 (fragment) [CAP9649491.1]
  BRNAS0_C04P32020.1_BNARCCS0 (fragment) [CAP9738562.1]
  BRNAS0_A03P25810.1_BNARCCS0 [CAP9871787.1]
  BRNAS0_C08P39320.1_BNARCCS0 (fragment) [CAP9824142.1]
  BRNAS0_C04P31880.1_BNARCCS0 (fragment) [CAP9738520.1]
  BRNAS0_A04P03180.1_BNARCCS0 [CAP9913946.1]
  BRNAS0_C03P30520.1_BNARCCS0 [CAP9622391.1]
  BRNAS0_C02P09660.1_BNARCCS0 (fragment) [CAP9701821.1]
  BRNAS0_A08P12380.1_BNARCCS0 [CAP9911272.1]
  BRNAS0_C04P31860.1_BNARCCS0 (fragment) [CAP9738514.1]
  BRNAS0_C05P50150.1_BNARCCS0 [CAP9788864.1]
  BRNAS0_A02P22520.1_BNARCCS0 [CAP9887470.1]
  BRNAS0_A07P19740.1_BNARCCS0 [CAP9903608.1]
  BRNAS0_C01P47100.1_BNARCCS0 [CAP9810903.1]
  BRNAS0_A09P28990.1_BNARCCS0 [CAP9836041.1]
  BRNAS0_A04P03150.1_BNARCCS0 (fragment) [CAP9913943.1]
  BRNAS0_C04P31930.1_BNARCCS0 (fragment) [CAP9738535.1]
  BRNAS0_C02P09680.1_BNARCCS0 [CAP9701833.1]
  BRNAS0_A04P03190.1_BNARCCS0 (fragment) [CAP9913947.1]
  BRNAS0_A07P16890.1_BNARCCS0 [CAP9903038.1]
  BRNAS0_C04P23580.1_BNARCCS0 [CAP9735721.1]
  BRNAS0_C03P73100.1_BNARCCS0 [CAP9643789.1]
  BRNAS0_A01P09660.1_BNARCCS0 [CAP9893554.1]
  BRNAS0_C08P37790.1_BNARCCS0 [CAP9823838.1]
  BRNAS0_C04P07750.1_BNARCCS0 (fragment) [CAP9729592.1]
  BRNAS0_A04P03130.1_BNARCCS0 [CAP9913941.1]
  BRNAS0_C08P39300.1_BNARCCS0 (fragment) [CAP9824138.1]
  BRNAS0_C08P39270.1_BNARCCS0 (fragment) [CAP9824132.1]
  BRNAS0_A07P24060.1_BNARCCS0 [CAP9904381.1]
  BRNAS0_C02P34550.1_BNARCCS0 [CAP9715728.1]
  BRNAS0_C04P32010.1_BNARCCS0 (fragment) [CAP9738559.1]
  BRNAS0_C03P30150.1_BNARCCS0 [CAP9622172.1]
  BRNAS0_C01P11900.1_BNARCCS0 [CAP9797229.1]
  BRNAS0_C08P39240.1_BNARCCS0 [CAP9824126.1]
  BRNAS0_C09P10010.1_BNARCCS0 [CAP9656746.1]
  BRNAS0_C08P39280.1_BNARCCS0 (fragment) [CAP9824134.1]
  BRNAS0_C02P09650.1_BNARCCS0 [CAP9701815.1]
  BRNAS0_C01P25290.1_BNARCCS0 [CAP9802483.1]
  BRNAS0_A09P45150.1_BNARCCS0 [CAP9839739.1]
  BRNAS0_C09P52620.1_BNARCCS0 [CAP9683867.1]
  BRNAS0_C06P24120.1_BNARCCS0 [CAP9848819.1]
  BRNAS0_C04P07730.1_BNARCCS0 (fragment) [CAP9729584.1]
  BRNAS0_C08P39290.1_BNARCCS0 (fragment) [CAP9824136.1]
  BRNAS0_A06P44150.1_BNARCCS0 [CAP9865411.1]
  BRNAS0_A05P30410.1_BNARCCS0 (fragment) [CAP9909311.1]
  BRNAS0_C06P24230.1_BNARCCS0 [CAP9848841.1]
  BRNAS0_A01P37150.1_BNARCCS0 [CAP9898780.1]
  BRNAS0_C05P28180.1_BNARCCS0 [CAP9782647.1]
  BRNAS0_A01P20320.1_BNARCCS0 [CAP9895574.1]
  BRNAS0_C09P52840.1_BNARCCS0 (fragment) [CAP9684023.1]
  BRNAS0_C07P49290.1_BNARCCS0 [CAP9770897.1]
  BRNAS0_A04P03140.1_BNARCCS0 (fragment) [CAP9913942.1]
  BRNAS0_C02P09670.1_BNARCCS0 (fragment) [CAP9701827.1]
GH17+CBM43
  BRNAS0_C08P22050.1_BNARCCS0 [CAP9821015.1]
  BRNAS0_A03P09890.1_BNARCCS0 [CAP9868118.1]
  BRNAS0_A10P14670.1_BNARCCS0 [CAP9918236.1]
  BRNAS0_C02P22000.1_BNARCCS0 [CAP9708857.1]
  BRNAS0_A01P19340.1_BNARCCS0 [CAP9895378.1]
  BRNAS0_A05P37350.1_BNARCCS0 [CAP9910005.1]
  BRNAS0_C09P43130.1_BNARCCS0 [CAP9678237.1]
  BRNAS0_C07P13730.1_BNARCCS0 [CAP9760458.1]
  BRNAS0_C09P14360.1_BNARCCS0 [CAP9659220.1]
  BRNAS0_C02P49200.1_BNARCCS0 [CAP9720617.1]
  BRNAS0_A01P03730.1_BNARCCS0 [CAP9892386.1]
  BRNAS0_C01P04290.1_BNARCCS0 [CAP9794340.1]
  BRNAS0_A02P06130.1_BNARCCS0 [CAP9883518.1]
  BRNAS0_C05P58740.1_BNARCCS0 [CAP9790834.1]
  BRNAS0_C07P60090.1_BNARCCS0 [CAP9773900.1]
  BRNAS0_A05P06410.1_BNARCCS0 [CAP9906911.1]
  BRNAS0_A08P31470.1_BNARCCS0 [CAP9913181.1]
  BRNAS0_A05P35750.1_BNARCCS0 [CAP9909845.1]
  BRNAS0_C01P09780.1_BNARCCS0 [CAP9796486.1]
  BRNAS0_A08P18340.1_BNARCCS0 [CAP9911868.1]
  BRNAS0_A03P60260.1_BNARCCS0 [CAP9880514.1]
  BRNAS0_C04P38240.1_BNARCCS0 [CAP9740374.1]
  BRNAS0_A03P13650.1_BNARCCS0 (fragment) [CAP9869249.1]
  BRNAS0_C04P07740.1_BNARCCS0 [CAP9729588.1]
  BRNAS0_A09P43330.1_BNARCCS0 [CAP9839375.1]
  BRNAS0_A07P08300.1_BNARCCS0 [CAP9901438.1]
  BRNAS0_A04P04470.1_BNARCCS0 [CAP9914075.1]
  BRNAS0_C08P37320.1_BNARCCS0 [CAP9823791.1]
  BRNAS0_A07P05780.1_BNARCCS0 [CAP9900934.1]
  BRNAS0_A01P06610.1_BNARCCS0 [CAP9892962.1]
  BRNAS0_C07P09490.1_BNARCCS0 [CAP9758785.1]
  BRNAS0_C01P23970.1_BNARCCS0 [CAP9801955.1]
  BRNAS0_A10P11740.1_BNARCCS0 [CAP9917943.1]
  BRNAS0_C03P85320.1_BNARCCS0 [CAP9649461.1]
  BRNAS0_A10P14910.1_BNARCCS0 [CAP9918260.1]
  BRNAS0_A10P13290.1_BNARCCS0 [CAP9918098.1]
  BRNAS0_C09P12580.1_BNARCCS0 [CAP9658147.1]
  BRNAS0_A02P14570.1_BNARCCS0 [CAP9885874.1]
  BRNAS0_A09P08010.1_BNARCCS0 [CAP9829858.1]
  BRNAS0_C02P62590.1_BNARCCS0 [CAP9725840.1]
  BRNAS0_A09P06050.1_BNARCCS0 [CAP9829430.1]
  BRNAS0_A07P21050.1_BNARCCS0 [CAP9903870.1]
  BRNAS0_C03P50930.1_BNARCCS0 [CAP9633257.1]
  BRNAS0_C08P11900.1_BNARCCS0 [CAP9818292.1]
  BRNAS0_A09P03740.1_BNARCCS0 [CAP9828968.1]
  BRNAS0_C09P47830.1_BNARCCS0 [CAP9680755.1]
  BRNAS0_C03P11040.1_BNARCCS0 [CAP9610599.1]
  BRNAS0_C01P38630.1_BNARCCS0 [CAP9807650.1]
  BRNAS0_C02P10150.1_BNARCCS0 [CAP9702104.1]
  BRNAS0_A10P20280.1_BNARCCS0 [CAP9918797.1]
  BRNAS0_C07P55090.1_BNARCCS0 [CAP9772570.1]
  BRNAS0_A05P15400.1_BNARCCS0 [CAP9907810.1]
  BRNAS0_C07P12200.1_BNARCCS0 [CAP9759866.1]
  BRNAS0_C03P15390.1_BNARCCS0 (fragment) [CAP9613582.1]
  BRNAS0_A03P34010.1_BNARCCS0 (fragment) [CAP9874026.1]
  BRNAS0_C09P47440.1_BNARCCS0 [CAP9680524.1]
  BRNAS0_A02P08970.1_BNARCCS0 [CAP9884370.1]
  BRNAS0_C06P17560.1_BNARCCS0 [CAP9847625.1]
  BRNAS0_A05P32720.1_BNARCCS0 [CAP9909542.1]
  BRNAS0_C09P55500.1_BNARCCS0 [CAP9685872.1]
  BRNAS0_A02P43290.1_BNARCCS0 [CAP9891302.1]
  BRNAS0_A03P54610.1_BNARCCS0 [CAP9878821.1]
  BRNAS0_C08P37300.1_BNARCCS0 [CAP9823789.1]
  BRNAS0_A01P30270.1_BNARCCS0 [CAP9897479.1]
  BRNAS0_A04P07760.1_BNARCCS0 [CAP9914404.1]
  BRNAS0_C09P10070.1_BNARCCS0 [CAP9656781.1]
  BRNAS0_C09P07100.1_BNARCCS0 [CAP9655295.1]
  BRNAS0_C09P45690.1_BNARCCS0 [CAP9679614.1]
  BRNAS0_C04P33750.1_BNARCCS0 [CAP9739082.1]
  BRNAS0_A09P09630.1_BNARCCS0 [CAP9830343.1]
  BRNAS0_A02P10850.1_BNARCCS0 [CAP9884874.1]
  BRNAS0_C06P22780.1_BNARCCS0 [CAP9848551.1]
  BRNAS0_C02P13740.1_BNARCCS0 [CAP9704201.1]
  BRNAS0_C02P63400.1_BNARCCS0 (fragment) [CAP9726085.1]
  BRNAS0_C05P61790.1_BNARCCS0 [CAP9791712.1]
  BRNAS0_A03P41600.1_BNARCCS0 [CAP9875544.1]
  BRNAS0_C01P07650.1_BNARCCS0 [CAP9795664.1]
  BRNAS0_A02P32840.1_BNARCCS0 [CAP9889345.1]
  BRNAS0_C05P53200.1_BNARCCS0 [CAP9789638.1]
  BRNAS0_A08P09120.1_BNARCCS0 [CAP9910946.1]
  BRNAS0_A01P08280.1_BNARCCS0 [CAP9893296.1]
  BRNAS0_A09P43310.1_BNARCCS0 [CAP9839371.1]
GH17+GH17
  BRNAS0_C09P29220.1_BNARCCS0 (fragment) [CAP9668862.1]
GH18
  BRNAS0_C03P78860.1_BNARCCS0 (fragment) [CAP9646480.1]
  BRNAS0_A06P31040.1_BNARCCS0 [CAP9862990.1]
  BRNAS0_C09P07260.1_BNARCCS0 [CAP9655359.1]
  BRNAS0_A01P10950.1_BNARCCS0 [CAP9893700.1]
  BRNAS0_C03P78870.1_BNARCCS0 (fragment) [CAP9646485.1]
  BRNAS0_A08P13230.1_BNARCCS0 [CAP9911357.1]
  BRNAS0_C01P13460.1_BNARCCS0 [CAP9797852.1]
  BRNAS0_C07P43550.1_BNARCCS0 [CAP9769385.1]
  BRNAS0_A09P03870.1_BNARCCS0 [CAP9828994.1]
  BRNAS0_A03P30180.1_BNARCCS0 [CAP9873022.1]
  BRNAS0_C01P13440.1_BNARCCS0 [CAP9797844.1]
GH19
  BRNAS0_C05P01110.1_BNARCCS0 [CAP9775372.1]
  BRNAS0_A10P00980.1_BNARCCS0 [CAP9916867.1]
  BRNAS0_C09P01310.1_BNARCCS0 [CAP9652660.1]
  BRNAS0_C03P43410.1_BNARCCS0 [CAP9629639.1]
  BRNAS0_C05P04060.1_BNARCCS0 [CAP9776174.1]
  BRNAS0_A10P04220.1_BNARCCS0 [CAP9917191.1]
  BRNAS0_A08P34420.1_BNARCCS0 [CAP9913476.1]
  BRNAS0_A05P29520.1_BNARCCS0 (fragment) [CAP9909222.1]
  BRNAS0_C08P02230.1_BNARCCS0 [CAP9815707.1]
  BRNAS0_A01P39180.1_BNARCCS0 [CAP9899186.1]
GH19+CBM18+GH19
  BRNAS0_C04P67080.1_BNARCCS0 (fragment) [CAP9754018.1]
GH20
  BRNAS0_C01P14220.1_BNARCCS0 (fragment) [CAP9798136.1]
  BRNAS0_A04P04630.1_BNARCCS0 [CAP9914091.1]
  BRNAS0_C06P38630.1_BNARCCS0 [CAP9852878.1]
  BRNAS0_A07P31110.1_BNARCCS0 [CAP9905086.1]
  BRNAS0_A09P61040.1_BNARCCS0 [CAP9843425.1]
  BRNAS0_C08P57370.1_BNARCCS0 [CAP9827426.1]
  BRNAS0_C04P33870.1_BNARCCS0 [CAP9739118.1]
  BRNAS0_C09P25510.1_BNARCCS0 (fragment) [CAP9666615.1]
GH27
  BRNAS0_C02P02410.1_BNARCCS0 (fragment) [CAP9697649.1]
  BRNAS0_C02P52050.1_BNARCCS0 [CAP9721761.1]
  BRNAS0_C08P38330.1_BNARCCS0 [CAP9823944.1]
  BRNAS0_C02P02400.1_BNARCCS0 [CAP9697644.1]
  BRNAS0_A09P44230.1_BNARCCS0 [CAP9839555.1]
  BRNAS0_A02P35130.1_BNARCCS0 [CAP9889803.1]
  BRNAS0_C06P18100.1_BNARCCS0 (fragment) [CAP9847699.1]
  BRNAS0_A05P21390.1_BNARCCS0 (fragment) [CAP9908409.1]
GH27+GH27
  BRNAS0_C03P04030.1_BNARCCS0 [CAP9605878.1]
  BRNAS0_A03P03570.1_BNARCCS0 [CAP9866364.1]
GH28
  BRNAS0_A03P52450.1_BNARCCS0 [CAP9878174.1]
  BRNAS0_C08P58900.1_BNARCCS0 [CAP9827732.1]
  BRNAS0_C08P02140.1_BNARCCS0 (fragment) [CAP9815689.1]
  BRNAS0_A02P38280.1_BNARCCS0 [CAP9890381.1]
  BRNAS0_C07P49190.1_BNARCCS0 [CAP9770867.1]
  BRNAS0_A03P52150.1_BNARCCS0 [CAP9878084.1]
  BRNAS0_C08P21140.1_BNARCCS0 [CAP9820829.1]
  BRNAS0_C08P43340.1_BNARCCS0 [CAP9824946.1]
  BRNAS0_C03P46530.1_BNARCCS0 [CAP9631164.1]
  BRNAS0_C08P36610.1_BNARCCS0 [CAP9823720.1]
  BRNAS0_C09P31430.1_BNARCCS0 (fragment) [CAP9670370.1]
  BRNAS0_C01P54080.1_BNARCCS0 (fragment) [CAP9813201.1]
  BRNAS0_C01P17500.1_BNARCCS0 [CAP9799439.1]
  BRNAS0_A02P37590.1_BNARCCS0 (fragment) [CAP9890266.1]
  BRNAS0_A03P23610.1_BNARCCS0 [CAP9871347.1]
  BRNAS0_A06P42730.1_BNARCCS0 [CAP9865127.1]
  BRNAS0_A03P23680.1_BNARCCS0 [CAP9871361.1]
  BRNAS0_C01P55900.1_BNARCCS0 (fragment) [CAP9813746.1]
  BRNAS0_C01P54070.1_BNARCCS0 (fragment) [CAP9813198.1]
  BRNAS0_A06P37830.1_BNARCCS0 [CAP9864147.1]
  BRNAS0_A06P06800.1_BNARCCS0 [CAP9857272.1]
  BRNAS0_A07P30990.1_BNARCCS0 [CAP9905074.1]
  BRNAS0_A07P12930.1_BNARCCS0 [CAP9902246.1]
  BRNAS0_A03P34290.1_BNARCCS0 [CAP9874082.1]
  BRNAS0_C07P39660.1_BNARCCS0 [CAP9768318.1]
  BRNAS0_A04P11910.1_BNARCCS0 [CAP9914819.1]
  BRNAS0_C01P06560.1_BNARCCS0 (fragment) [CAP9795247.1]
  BRNAS0_A01P14280.1_BNARCCS0 [CAP9894366.1]
  BRNAS0_C06P38470.1_BNARCCS0 [CAP9852835.1]
  BRNAS0_A08P16900.1_BNARCCS0 [CAP9911724.1]
  BRNAS0_C08P30740.1_BNARCCS0 [CAP9822591.1]
  BRNAS0_A09P58960.1_BNARCCS0 [CAP9842800.1]
  BRNAS0_C05P14660.1_BNARCCS0 (fragment) [CAP9778861.1]
  BRNAS0_C04P42790.1_BNARCCS0 [CAP9742088.1]
  BRNAS0_A04P30940.1_BNARCCS0 [CAP9916722.1]
  BRNAS0_C03P25210.1_BNARCCS0 [CAP9619319.1]
  BRNAS0_A09P46900.1_BNARCCS0 [CAP9840069.1]
  BRNAS0_A06P04010.1_BNARCCS0 [CAP9856430.1]
  BRNAS0_C07P28400.1_BNARCCS0 [CAP9764909.1]
  BRNAS0_A09P45320.1_BNARCCS0 [CAP9839773.1]
  BRNAS0_C09P59090.1_BNARCCS0 [CAP9688164.1]
  BRNAS0_A09P48230.1_BNARCCS0 [CAP9840202.1]
  BRNAS0_C04P49820.1_BNARCCS0 [CAP9745564.1]
  BRNAS0_C09P22930.1_BNARCCS0 (fragment) [CAP9664822.1]
  BRNAS0_A03P34300.1_BNARCCS0 [CAP9874084.1]
  BRNAS0_A04P29650.1_BNARCCS0 [CAP9916593.1]
  BRNAS0_A09P15990.1_BNARCCS0 [CAP9832249.1]
  BRNAS0_C08P41230.1_BNARCCS0 [CAP9824524.1]
  BRNAS0_C07P38820.1_BNARCCS0 [CAP9768067.1]
  BRNAS0_A10P21170.1_BNARCCS0 [CAP9918886.1]
  BRNAS0_C03P40850.1_BNARCCS0 [CAP9628438.1]
  BRNAS0_C03P71930.1_BNARCCS0 [CAP9643301.1]
  BRNAS0_A03P33680.1_BNARCCS0 (fragment) [CAP9873960.1]
  BRNAS0_A05P03860.1_BNARCCS0 [CAP9906656.1]
  BRNAS0_A08P26540.1_BNARCCS0 [CAP9912688.1]
  BRNAS0_A05P29570.1_BNARCCS0 [CAP9909227.1]
  BRNAS0_A09P48850.1_BNARCCS0 [CAP9840319.1]
  BRNAS0_A05P03850.1_BNARCCS0 [CAP9906655.1]
  BRNAS0_C08P30510.1_BNARCCS0 [CAP9822545.1]
  BRNAS0_C03P57820.1_BNARCCS0 (fragment) [CAP9636533.1]
  BRNAS0_C02P07010.1_BNARCCS0 [CAP9700265.1]
  BRNAS0_A07P41100.1_BNARCCS0 [CAP9906085.1]
  BRNAS0_C06P02420.1_BNARCCS0 (fragment) [CAP9844733.1]
  BRNAS0_C05P03890.1_BNARCCS0 [CAP9776125.1]
  BRNAS0_C03P72030.1_BNARCCS0 (fragment) [CAP9643351.1]
  BRNAS0_C04P67320.1_BNARCCS0 [CAP9754114.1]
  BRNAS0_C07P60740.1_BNARCCS0 [CAP9774009.1]
  BRNAS0_C04P58740.1_BNARCCS0 [CAP9749952.1]
  BRNAS0_C06P27780.1_BNARCCS0 [CAP9849663.1]
  BRNAS0_C08P00250.1_BNARCCS0 [CAP9815171.1]
  BRNAS0_A02P24350.1_BNARCCS0 [CAP9887836.1]
  BRNAS0_C05P58100.1_BNARCCS0 [CAP9790652.1]
  BRNAS0_A09P62450.1_BNARCCS0 [CAP9843808.1]
  BRNAS0_A03P21840.1_BNARCCS0 [CAP9870993.1]
  BRNAS0_C04P02940.1_BNARCCS0 [CAP9727764.1]
  BRNAS0_C06P51240.1_BNARCCS0 [CAP9854764.1]
  BRNAS0_C05P21480.1_BNARCCS0 (fragment) [CAP9780849.1]
  BRNAS0_A09P14510.1_BNARCCS0 [CAP9831805.1]
  BRNAS0_A02P37600.1_BNARCCS0 (fragment) [CAP9890267.1]
  BRNAS0_A01P09600.1_BNARCCS0 (fragment) [CAP9893548.1]
  BRNAS0_A09P48440.1_BNARCCS0 (fragment) [CAP9840237.1]
  BRNAS0_C05P01410.1_BNARCCS0 [CAP9775462.1]
  BRNAS0_A04P30960.1_BNARCCS0 [CAP9916724.1]
  BRNAS0_C03P27270.1_BNARCCS0 [CAP9620531.1]
  BRNAS0_C08P54550.1_BNARCCS0 [CAP9827105.1]
  BRNAS0_A04P09610.1_BNARCCS0 [CAP9914589.1]
  BRNAS0_A04P16890.1_BNARCCS0 [CAP9915317.1]
  BRNAS0_C01P54120.1_BNARCCS0 [CAP9813213.1]
  BRNAS0_C07P28300.1_BNARCCS0 (fragment) [CAP9764880.1]
  BRNAS0_C08P28690.1_BNARCCS0 [CAP9822294.1]
  BRNAS0_C03P40870.1_BNARCCS0 [CAP9628450.1]
  BRNAS0_A01P13900.1_BNARCCS0 [CAP9894290.1]
  BRNAS0_C05P50230.1_BNARCCS0 [CAP9788888.1]
  BRNAS0_A02P37610.1_BNARCCS0 (fragment) [CAP9890268.1]
  BRNAS0_A01P05670.1_BNARCCS0 [CAP9892774.1]
  BRNAS0_C04P67290.1_BNARCCS0 [CAP9754102.1]
  BRNAS0_C03P40400.1_BNARCCS0 [CAP9628162.1]
  BRNAS0_A05P03840.1_BNARCCS0 [CAP9906654.1]
  BRNAS0_C01P54060.1_BNARCCS0 (fragment) [CAP9813195.1]
  BRNAS0_C07P59380.1_BNARCCS0 [CAP9773728.1]
  BRNAS0_A06P34430.1_BNARCCS0 [CAP9863467.1]
  BRNAS0_C04P04600.1_BNARCCS0 (fragment) [CAP9728411.1]
  BRNAS0_C07P52670.1_BNARCCS0 [CAP9771845.1]
  BRNAS0_A09P54770.1_BNARCCS0 (fragment) [CAP9841545.1]
  BRNAS0_A06P17630.1_BNARCCS0 [CAP9859822.1]
  BRNAS0_C04P40240.1_BNARCCS0 [CAP9741083.1]
  BRNAS0_A06P17430.1_BNARCCS0 [CAP9859782.1]
  BRNAS0_C03P27390.1_BNARCCS0 [CAP9620602.1]
  BRNAS0_C01P54090.1_BNARCCS0 [CAP9813204.1]
  BRNAS0_A08P35730.1_BNARCCS0 [CAP9913607.1]
  BRNAS0_A08P16830.1_BNARCCS0 [CAP9911717.1]
  BRNAS0_A04P28550.1_BNARCCS0 [CAP9916483.1]
  BRNAS0_C08P39580.1_BNARCCS0 [CAP9824194.1]
  BRNAS0_A05P36820.1_BNARCCS0 [CAP9909952.1]
  BRNAS0_C06P43900.1_BNARCCS0 [CAP9853459.1]
  BRNAS0_A07P19550.1_BNARCCS0 [CAP9903570.1]
  BRNAS0_A06P12400.1_BNARCCS0 (fragment) [CAP9858776.1]
  BRNAS0_A10P23020.1_BNARCCS0 [CAP9919071.1]
  BRNAS0_C07P35890.1_BNARCCS0 [CAP9767238.1]
  BRNAS0_C06P28740.1_BNARCCS0 [CAP9849951.1]
  BRNAS0_C01P05210.1_BNARCCS0 [CAP9794706.1]
  BRNAS0_A01P04560.1_BNARCCS0 [CAP9892552.1]
  BRNAS0_C06P38610.1_BNARCCS0 [CAP9852873.1]
  BRNAS0_A03P59260.1_BNARCCS0 [CAP9880214.1]
  BRNAS0_C09P56510.1_BNARCCS0 [CAP9686520.1]
  BRNAS0_C07P53100.1_BNARCCS0 [CAP9771974.1]
  BRNAS0_C04P67280.1_BNARCCS0 [CAP9754098.1]
  BRNAS0_C03P31990.1_BNARCCS0 [CAP9623264.1]
  BRNAS0_C04P04630.1_BNARCCS0 [CAP9728423.1]
  BRNAS0_A03P23690.1_BNARCCS0 [CAP9871363.1]
  BRNAS0_A03P49120.1_BNARCCS0 [CAP9877241.1]
  BRNAS0_A06P34450.1_BNARCCS0 [CAP9863471.1]
  BRNAS0_C04P64540.1_BNARCCS0 [CAP9752768.1]
  BRNAS0_A04P30920.1_BNARCCS0 (fragment) [CAP9916720.1]
  BRNAS0_C02P36980.1_BNARCCS0 [CAP9716744.1]
  BRNAS0_A03P38030.1_BNARCCS0 [CAP9874830.1]
  BRNAS0_A10P04120.1_BNARCCS0 [CAP9917181.1]
  BRNAS0_C04P67330.1_BNARCCS0 [CAP9754118.1]
  BRNAS0_A07P02800.1_BNARCCS0 (fragment) [CAP9900404.1]
  BRNAS0_C04P67310.1_BNARCCS0 [CAP9754110.1]
  BRNAS0_C02P55160.1_BNARCCS0 [CAP9722913.1]
  BRNAS0_C07P39640.1_BNARCCS0 (fragment) [CAP9768312.1]
  BRNAS0_A09P36420.1_BNARCCS0 [CAP9837993.1]
  BRNAS0_A04P30930.1_BNARCCS0 [CAP9916721.1]
  BRNAS0_A07P24140.1_BNARCCS0 [CAP9904389.1]
  BRNAS0_C05P58170.1_BNARCCS0 [CAP9790673.1]
  BRNAS0_A03P30390.1_BNARCCS0 [CAP9873085.1]
  BRNAS0_C03P36540.1_BNARCCS0 [CAP9625936.1]
  BRNAS0_A03P34380.1_BNARCCS0 [CAP9874100.1]
  BRNAS0_A05P30460.1_BNARCCS0 [CAP9909316.1]
GH28
  BRNAS0_C01P18150.1_BNARCCS0 [CAP9799686.1]
  BRNAS0_C01P11630.1_BNARCCS0 (fragment) [CAP9797121.1]
  BRNAS0_C09P20920.1_BNARCCS0 [CAP9663462.1]
  BRNAS0_C07P28290.1_BNARCCS0 [CAP9764877.1]
  BRNAS0_C08P26000.1_BNARCCS0 [CAP9821805.1]
  BRNAS0_A04P23660.1_BNARCCS0 [CAP9915994.1]
  BRNAS0_A05P02460.1_BNARCCS0 [CAP9906516.1]
  BRNAS0_C03P20130.1_BNARCCS0 [CAP9616384.1]
  BRNAS0_A05P36900.1_BNARCCS0 (fragment) [CAP9909960.1]
  BRNAS0_A02P03950.1_BNARCCS0 [CAP9882864.1]
  BRNAS0_C04P34020.1_BNARCCS0 (fragment) [CAP9739152.1]
  BRNAS0_A10P01270.1_BNARCCS0 [CAP9916896.1]
  BRNAS0_A03P17960.1_BNARCCS0 [CAP9870237.1]
  BRNAS0_A08P24120.1_BNARCCS0 [CAP9912446.1]
  BRNAS0_A06P42780.1_BNARCCS0 [CAP9865137.1]
  BRNAS0_A02P37620.1_BNARCCS0 (fragment) [CAP9890269.1]
  BRNAS0_A03P61080.1_BNARCCS0 [CAP9880761.1]
  BRNAS0_A07P21910.1_BNARCCS0 [CAP9904025.1]
  BRNAS0_C02P55990.1_BNARCCS0 [CAP9723248.1]
  BRNAS0_A05P36890.1_BNARCCS0 [CAP9909959.1]
  BRNAS0_A09P62310.1_BNARCCS0 [CAP9843780.1]
  BRNAS0_A02P27800.1_BNARCCS0 [CAP9888348.1]
  BRNAS0_C05P50200.1_BNARCCS0 (fragment) [CAP9788879.1]
  BRNAS0_C07P21040.1_BNARCCS0 [CAP9762785.1]
  BRNAS0_A08P32060.1_BNARCCS0 [CAP9913240.1]
  BRNAS0_C04P31630.1_BNARCCS0 (fragment) [CAP9738444.1]
  BRNAS0_C06P24330.1_BNARCCS0 [CAP9848861.1]
  BRNAS0_A04P30950.1_BNARCCS0 [CAP9916723.1]
  BRNAS0_C05P48910.1_BNARCCS0 [CAP9788492.1]
  BRNAS0_C05P01220.1_BNARCCS0 [CAP9775405.1]
  BRNAS0_C03P40880.1_BNARCCS0 [CAP9628456.1]
  BRNAS0_A08P34520.1_BNARCCS0 [CAP9913486.1]
  BRNAS0_C04P67300.1_BNARCCS0 [CAP9754106.1]
  BRNAS0_C05P08660.1_BNARCCS0 [CAP9777277.1]
  BRNAS0_C07P04730.1_BNARCCS0 [CAP9757037.1]
  BRNAS0_C04P04640.1_BNARCCS0 [CAP9728427.1]
  BRNAS0_A10P01090.1_BNARCCS0 [CAP9916878.1]
  BRNAS0_A05P30440.1_BNARCCS0 [CAP9909314.1]
  BRNAS0_C08P42800.1_BNARCCS0 (fragment) [CAP9824838.1]
  BRNAS0_A07P34970.1_BNARCCS0 [CAP9905472.1]
  BRNAS0_A08P24130.1_BNARCCS0 [CAP9912447.1]
  BRNAS0_C04P65690.1_BNARCCS0 [CAP9753335.1]
  BRNAS0_C08P42640.1_BNARCCS0 (fragment) [CAP9824806.1]
  BRNAS0_A07P31090.1_BNARCCS0 [CAP9905084.1]
  BRNAS0_A07P24890.1_BNARCCS0 [CAP9904464.1]
  BRNAS0_A08P28310.1_BNARCCS0 [CAP9912865.1]
  BRNAS0_C03P27400.1_BNARCCS0 [CAP9620608.1]
  BRNAS0_C03P45760.1_BNARCCS0 [CAP9630802.1]
  BRNAS0_A03P38500.1_BNARCCS0 [CAP9874924.1]
  BRNAS0_A03P34270.1_BNARCCS0 [CAP9874078.1]
  BRNAS0_C04P34030.1_BNARCCS0 (fragment) [CAP9739154.1]
  BRNAS0_C03P40950.1_BNARCCS0 [CAP9628495.1]
  BRNAS0_C03P83180.1_BNARCCS0 (fragment) [CAP9648395.1]
  BRNAS0_A06P35210.1_BNARCCS0 [CAP9863623.1]
  BRNAS0_C05P60900.1_BNARCCS0 [CAP9791445.1]
  BRNAS0_C04P31660.1_BNARCCS0 (fragment) [CAP9738453.1]
  BRNAS0_C05P58190.1_BNARCCS0 (fragment) [CAP9790679.1]
  BRNAS0_A03P27240.1_BNARCCS0 [CAP9872139.1]
GH29
  BRNAS0_A04P19870.1_BNARCCS0 [CAP9915615.1]
GH29+CBM32
  BRNAS0_C04P53380.1_BNARCCS0 [CAP9747318.1]
GH31
  BRNAS0_C06P41640.1_BNARCCS0 [CAP9853233.1]
  BRNAS0_C09P09480.1_BNARCCS0 [CAP9656472.1]
  BRNAS0_A07P30130.1_BNARCCS0 [CAP9904988.1]
  BRNAS0_C03P60090.1_BNARCCS0 [CAP9637625.1]
  BRNAS0_C01P38780.1_BNARCCS0 [CAP9807709.1]
  BRNAS0_C03P05550.1_BNARCCS0 [CAP9606883.1]
  BRNAS0_C06P37150.1_BNARCCS0 [CAP9852469.1]
  BRNAS0_A06P26740.1_BNARCCS0 [CAP9862130.1]
  BRNAS0_C01P38790.1_BNARCCS0 [CAP9807713.1]
  BRNAS0_A07P33260.1_BNARCCS0 [CAP9905301.1]
  BRNAS0_A03P04880.1_BNARCCS0 [CAP9866654.1]
  BRNAS0_A09P05640.1_BNARCCS0 [CAP9829348.1]
  BRNAS0_A02P16260.1_BNARCCS0 (fragment) [CAP9886218.1]
  BRNAS0_A01P30390.1_BNARCCS0 [CAP9897496.1]
  BRNAS0_A01P30380.1_BNARCCS0 [CAP9897495.1]
GH32
  BRNAS0_A03P19330.1_BNARCCS0 [CAP9870491.1]
  BRNAS0_A06P08610.1_BNARCCS0 [CAP9857755.1]
  BRNAS0_A01P38680.1_BNARCCS0 [CAP9899086.1]
  BRNAS0_A09P13240.1_BNARCCS0 [CAP9831425.1]
  BRNAS0_C03P21960.1_BNARCCS0 [CAP9617421.1]
  BRNAS0_A04P25850.1_BNARCCS0 [CAP9916213.1]
  BRNAS0_C06P09800.1_BNARCCS0 (fragment) [CAP9846185.1]
  BRNAS0_A10P24850.1_BNARCCS0 [CAP9919254.1]
  BRNAS0_C05P52900.1_BNARCCS0 [CAP9789578.1]
  BRNAS0_A05P32440.1_BNARCCS0 [CAP9909514.1]
  BRNAS0_A09P58000.1_BNARCCS0 [CAP9842511.1]
  BRNAS0_C01P49350.1_BNARCCS0 [CAP9811804.1]
  BRNAS0_C09P15270.1_BNARCCS0 (fragment) [CAP9659690.1]
  BRNAS0_C04P61500.1_BNARCCS0 [CAP9751275.1]
  BRNAS0_A04P06610.1_BNARCCS0 (fragment) [CAP9914289.1]
  BRNAS0_A09P10380.1_BNARCCS0 [CAP9830568.1]
  BRNAS0_C08P53420.1_BNARCCS0 [CAP9826879.1]
  BRNAS0_A05P32450.1_BNARCCS0 [CAP9909515.1]
  BRNAS0_C09P15300.1_BNARCCS0 [CAP9659708.1]
  BRNAS0_C09P61000.1_BNARCCS0 [CAP9689482.1]
  BRNAS0_C04P36840.1_BNARCCS0 [CAP9739953.1]
  BRNAS0_A09P10390.1_BNARCCS0 (fragment) [CAP9830571.1]
  BRNAS0_C05P52890.1_BNARCCS0 [CAP9789576.1]
GH32+GH32
  BRNAS0_A03P05060.1_BNARCCS0 (fragment) [CAP9866690.1]
  BRNAS0_C03P05710.1_BNARCCS0 (fragment) [CAP9606989.1]
GH33
  BRNAS0_A03P12180.1_BNARCCS0 [CAP9868806.1]
  BRNAS0_C03P13780.1_BNARCCS0 [CAP9612511.1]
GH35
  BRNAS0_C04P21240.1_BNARCCS0 [CAP9734781.1]
  BRNAS0_A07P20130.1_BNARCCS0 (fragment) [CAP9903686.1]
  BRNAS0_C06P28630.1_BNARCCS0 (fragment) [CAP9849919.1]
  BRNAS0_A03P54210.1_BNARCCS0 [CAP9878702.1]
  BRNAS0_C04P36540.1_BNARCCS0 [CAP9739863.1]
  BRNAS0_C05P30270.1_BNARCCS0 [CAP9783274.1]
  BRNAS0_C06P34000.1_BNARCCS0 [CAP9851533.1]
  BRNAS0_A07P22650.1_BNARCCS0 [CAP9904135.1]
  BRNAS0_C06P25510.1_BNARCCS0 (fragment) [CAP9849097.1]
  BRNAS0_A07P17640.1_BNARCCS0 [CAP9903188.1]
  BRNAS0_A04P23490.1_BNARCCS0 [CAP9915977.1]
  BRNAS0_A05P22420.1_BNARCCS0 [CAP9908512.1]
  BRNAS0_C06P07580.1_BNARCCS0 (fragment) [CAP9845741.1]
  BRNAS0_A01P02350.1_BNARCCS0 [CAP9892110.1]
  BRNAS0_C02P14960.1_BNARCCS0 [CAP9704911.1]
  BRNAS0_C09P52450.1_BNARCCS0 [CAP9683749.1]
  BRNAS0_A01P16590.1_BNARCCS0 [CAP9894828.1]
  BRNAS0_C06P27170.1_BNARCCS0 [CAP9849498.1]
  BRNAS0_C06P01100.1_BNARCCS0 [CAP9844549.1]
  BRNAS0_A04P06450.1_BNARCCS0 [CAP9914273.1]
  BRNAS0_C07P06840.1_BNARCCS0 [CAP9757854.1]
  BRNAS0_C02P33960.1_BNARCCS0 [CAP9715438.1]
  BRNAS0_C06P25870.1_BNARCCS0 [CAP9849169.1]
  BRNAS0_C06P25450.1_BNARCCS0 (fragment) [CAP9849085.1]
  BRNAS0_C07P63000.1_BNARCCS0 [CAP9774609.1]
  BRNAS0_C07P60330.1_BNARCCS0 [CAP9773948.1]
  BRNAS0_A05P32500.1_BNARCCS0 [CAP9909520.1]
  BRNAS0_A07P04110.1_BNARCCS0 [CAP9900600.1]
  BRNAS0_C03P60100.1_BNARCCS0 (fragment) [CAP9637629.1]
  BRNAS0_C01P21800.1_BNARCCS0 (fragment) [CAP9801114.1]
  BRNAS0_A07P24790.1_BNARCCS0 [CAP9904454.1]
  BRNAS0_A07P22910.1_BNARCCS0 [CAP9904178.1]
  BRNAS0_C06P28670.1_BNARCCS0 [CAP9849931.1]
  BRNAS0_A10P06460.1_BNARCCS0 [CAP9917415.1]
  BRNAS0_A08P05880.1_BNARCCS0 (fragment) [CAP9910622.1]
  BRNAS0_A02P09940.1_BNARCCS0 [CAP9884643.1]
  BRNAS0_A06P44850.1_BNARCCS0 [CAP9865481.1]
  BRNAS0_A07P28290.1_BNARCCS0 (fragment) [CAP9904804.1]
  BRNAS0_A03P44210.1_BNARCCS0 [CAP9875959.1]
  BRNAS0_A03P12610.1_BNARCCS0 [CAP9868936.1]
  BRNAS0_A07P22660.1_BNARCCS0 [CAP9904136.1]
  BRNAS0_A07P22670.1_BNARCCS0 (fragment) [CAP9904137.1]
  BRNAS0_A03P60590.1_BNARCCS0 [CAP9880614.1]
  BRNAS0_C06P28660.1_BNARCCS0 [CAP9849928.1]
  BRNAS0_C03P29900.1_BNARCCS0 [CAP9622025.1]
  BRNAS0_C01P32880.1_BNARCCS0 (fragment) [CAP9805428.1]
  BRNAS0_C02P61960.1_BNARCCS0 [CAP9725616.1]
  BRNAS0_C04P58450.1_BNARCCS0 [CAP9749807.1]
  BRNAS0_C07P61060.1_BNARCCS0 [CAP9774073.1]
  BRNAS0_A01P38700.1_BNARCCS0 [CAP9899090.1]
  BRNAS0_C03P14290.1_BNARCCS0 [CAP9612866.1]
  BRNAS0_A01P36380.1_BNARCCS0 [CAP9898626.1]
  BRNAS0_C06P25530.1_BNARCCS0 [CAP9849101.1]
  BRNAS0_A05P22390.1_BNARCCS0 [CAP9908509.1]
  BRNAS0_A02P21850.1_BNARCCS0 (fragment) [CAP9887336.1]
  BRNAS0_A07P23820.1_BNARCCS0 [CAP9904348.1]
  BRNAS0_A07P24800.1_BNARCCS0 [CAP9904455.1]
  BRNAS0_C01P49360.1_BNARCCS0 [CAP9811808.1]
  BRNAS0_A06P03860.1_BNARCCS0 [CAP9856385.1]
  BRNAS0_C01P46220.1_BNARCCS0 [CAP9810549.1]
  BRNAS0_C06P28640.1_BNARCCS0 (fragment) [CAP9849922.1]
  BRNAS0_C01P02570.1_BNARCCS0 [CAP9793673.1]
  BRNAS0_C03P54950.1_BNARCCS0 [CAP9635124.1]
  BRNAS0_A07P04700.1_BNARCCS0 [CAP9900718.1]
  BRNAS0_A02P42830.1_BNARCCS0 [CAP9891256.1]
  BRNAS0_C01P03810.1_BNARCCS0 [CAP9794171.1]
  BRNAS0_A03P25590.1_BNARCCS0 [CAP9871743.1]
  BRNAS0_C07P54630.1_BNARCCS0 [CAP9772432.1]
  BRNAS0_A01P03340.1_BNARCCS0 [CAP9892308.1]
  BRNAS0_C06P27180.1_BNARCCS0 (fragment) [CAP9849500.1]
  BRNAS0_C08P14550.1_BNARCCS0 (fragment) [CAP9819084.1]
  BRNAS0_A10P18260.1_BNARCCS0 [CAP9918595.1]
  BRNAS0_C01P20920.1_BNARCCS0 [CAP9800761.1]
  BRNAS0_A07P28300.1_BNARCCS0 (fragment) [CAP9904805.1]
  BRNAS0_C05P52950.1_BNARCCS0 [CAP9789588.1]
  BRNAS0_A06P26720.1_BNARCCS0 [CAP9862126.1]
  BRNAS0_C06P25490.1_BNARCCS0 (fragment) [CAP9849093.1]